Protein biosynthesis > ribosome biogenesis > large ribosomal subunit (LSU) > LSU processome > pre-60S ribosomal subunit nuclear assembly > assembly factor (EBP2)
Brassica rapa, MapMan bin assignment (PLAZA 5.0)

Identifier: 17.1.2.2.1.5
Parent bin: Protein biosynthesis > ribosome biogenesis > large ribosomal subunit (LSU) > LSU processome > pre-60S ribosomal subunit nuclear assembly

Genes assigned to this bin (3):
- BraA05t21488Z
- BraA01t03380Z
- BraA03t13433Z
